ecModel_batch (Yeast-Species-GEMs, ec_Schizosaccharomyces_pombe_GEM): Steroid biosynthesis (part 2 of 2)
Organism: Schizosaccharomyces pombe
298 reactions and 25 genes.

155. TAG lipase (1-16:0, 2-18:1, 3-16:1), lipid particle (arm)
   triglyceride (1-16:0, 2-18:1, 3-16:1) + H2O => pmet_r_3281  (lipid particle)
   Genes: LDH1 or TGL4 or TGL3 or TGL5

156. TAG lipase (1-16:0, 2-18:1, 3-16:1), lipid particle (No1)
   2.3721e-07 prot_P87056 [cytoplasm] + pmet_r_3281 [lipid particle] => H+ [lipid particle] + palmitoleate [lipid particle] + diglyceride (1-16:0, 2-18:1) [lipid particle]
   Genes: LDH1

157. TAG lipase (1-16:0, 2-18:1, 3-16:1), lipid particle (No2)
   2.05e-05 prot_Q9Y827 [cytoplasm] + pmet_r_3281 [lipid particle] => H+ [lipid particle] + palmitoleate [lipid particle] + diglyceride (1-16:0, 2-18:1) [lipid particle]
   Genes: TGL4

158. TAG lipase (1-16:0, 2-18:1, 3-16:1), lipid particle (No3)
   5.623e-07 prot_Q9Y7P3 [cytoplasm] + pmet_r_3281 [lipid particle] => H+ [lipid particle] + palmitoleate [lipid particle] + diglyceride (1-16:0, 2-18:1) [lipid particle]
   Genes: TGL3

159. TAG lipase (1-16:0, 2-18:1, 3-18:0), lipid particle (arm)
   triglyceride (1-16:0, 2-18:1, 3-18:0) + H2O => pmet_r_3282  (lipid particle)
   Genes: LDH1 or TGL4 or TGL3 or TGL5

160. TAG lipase (1-16:0, 2-18:1, 3-18:0), lipid particle (No1)
   2.3721e-07 prot_P87056 [cytoplasm] + pmet_r_3282 [lipid particle] => H+ [lipid particle] + stearate [lipid particle] + diglyceride (1-16:0, 2-18:1) [lipid particle]
   Genes: LDH1

161. TAG lipase (1-16:0, 2-18:1, 3-18:0), lipid particle (No2)
   2.05e-05 prot_Q9Y827 [cytoplasm] + pmet_r_3282 [lipid particle] => H+ [lipid particle] + stearate [lipid particle] + diglyceride (1-16:0, 2-18:1) [lipid particle]
   Genes: TGL4

162. TAG lipase (1-16:0, 2-18:1, 3-18:0), lipid particle (No3)
   5.623e-07 prot_Q9Y7P3 [cytoplasm] + pmet_r_3282 [lipid particle] => H+ [lipid particle] + stearate [lipid particle] + diglyceride (1-16:0, 2-18:1) [lipid particle]
   Genes: TGL3

163. TAG lipase (1-16:0, 2-18:1, 3-18:1), lipid particle (arm)
   triglyceride (1-16:0, 2-18:1, 3-18:1) + H2O => pmet_r_3283  (lipid particle)
   Genes: LDH1 or TGL4 or TGL3 or TGL5

164. TAG lipase (1-16:0, 2-18:1, 3-18:1), lipid particle (No1)
   2.3721e-07 prot_P87056 [cytoplasm] + pmet_r_3283 [lipid particle] => H+ [lipid particle] + oleate [lipid particle] + diglyceride (1-16:0, 2-18:1) [lipid particle]
   Genes: LDH1

165. TAG lipase (1-16:0, 2-18:1, 3-18:1), lipid particle (No2)
   2.05e-05 prot_Q9Y827 [cytoplasm] + pmet_r_3283 [lipid particle] => H+ [lipid particle] + oleate [lipid particle] + diglyceride (1-16:0, 2-18:1) [lipid particle]
   Genes: TGL4

166. TAG lipase (1-16:0, 2-18:1, 3-18:1), lipid particle (No3)
   5.623e-07 prot_Q9Y7P3 [cytoplasm] + pmet_r_3283 [lipid particle] => H+ [lipid particle] + oleate [lipid particle] + diglyceride (1-16:0, 2-18:1) [lipid particle]
   Genes: TGL3

167. TAG lipase (1-16:1, 2-18:1, 3-16:0), lipid particle (arm)
   triglyceride (1-16:1, 2-18:1, 3-16:0) + H2O => pmet_r_3284  (lipid particle)
   Genes: LDH1 or TGL4 or TGL3 or TGL5

168. TAG lipase (1-16:1, 2-18:1, 3-16:0), lipid particle (No1)
   2.3721e-07 prot_P87056 [cytoplasm] + pmet_r_3284 [lipid particle] => H+ [lipid particle] + palmitate [lipid particle] + diglyceride (1-16:1, 2-18:1) [lipid particle]
   Genes: LDH1

169. TAG lipase (1-16:1, 2-18:1, 3-16:0), lipid particle (No2)
   2.05e-05 prot_Q9Y827 [cytoplasm] + pmet_r_3284 [lipid particle] => H+ [lipid particle] + palmitate [lipid particle] + diglyceride (1-16:1, 2-18:1) [lipid particle]
   Genes: TGL4

170. TAG lipase (1-16:1, 2-18:1, 3-16:0), lipid particle (No3)
   5.623e-07 prot_Q9Y7P3 [cytoplasm] + pmet_r_3284 [lipid particle] => H+ [lipid particle] + palmitate [lipid particle] + diglyceride (1-16:1, 2-18:1) [lipid particle]
   Genes: TGL3

171. TAG lipase (1-16:1, 2-18:1, 3-16:1), lipid particle (arm)
   triglyceride (1-16:1, 2-18:1, 3-16:1) + H2O => pmet_r_3285  (lipid particle)
   Genes: LDH1 or TGL4 or TGL3 or TGL5

172. TAG lipase (1-16:1, 2-18:1, 3-16:1), lipid particle (No1)
   2.3721e-07 prot_P87056 [cytoplasm] + pmet_r_3285 [lipid particle] => H+ [lipid particle] + palmitoleate [lipid particle] + diglyceride (1-16:1, 2-18:1) [lipid particle]
   Genes: LDH1

173. TAG lipase (1-16:1, 2-18:1, 3-16:1), lipid particle (No2)
   2.05e-05 prot_Q9Y827 [cytoplasm] + pmet_r_3285 [lipid particle] => H+ [lipid particle] + palmitoleate [lipid particle] + diglyceride (1-16:1, 2-18:1) [lipid particle]
   Genes: TGL4

174. TAG lipase (1-16:1, 2-18:1, 3-16:1), lipid particle (No3)
   5.623e-07 prot_Q9Y7P3 [cytoplasm] + pmet_r_3285 [lipid particle] => H+ [lipid particle] + palmitoleate [lipid particle] + diglyceride (1-16:1, 2-18:1) [lipid particle]
   Genes: TGL3

175. TAG lipase (1-16:1, 2-18:1, 3-18:0), lipid particle (arm)
   triglyceride (1-16:1, 2-18:1, 3-18:0) + H2O => pmet_r_3286  (lipid particle)
   Genes: LDH1 or TGL4 or TGL3 or TGL5

176. TAG lipase (1-16:1, 2-18:1, 3-18:0), lipid particle (No1)
   2.3721e-07 prot_P87056 [cytoplasm] + pmet_r_3286 [lipid particle] => H+ [lipid particle] + stearate [lipid particle] + diglyceride (1-16:1, 2-18:1) [lipid particle]
   Genes: LDH1

177. TAG lipase (1-16:1, 2-18:1, 3-18:0), lipid particle (No2)
   2.05e-05 prot_Q9Y827 [cytoplasm] + pmet_r_3286 [lipid particle] => H+ [lipid particle] + stearate [lipid particle] + diglyceride (1-16:1, 2-18:1) [lipid particle]
   Genes: TGL4

178. TAG lipase (1-16:1, 2-18:1, 3-18:0), lipid particle (No3)
   5.623e-07 prot_Q9Y7P3 [cytoplasm] + pmet_r_3286 [lipid particle] => H+ [lipid particle] + stearate [lipid particle] + diglyceride (1-16:1, 2-18:1) [lipid particle]
   Genes: TGL3

179. TAG lipase (1-16:1, 2-18:1, 3-18:1), lipid particle (arm)
   triglyceride (1-16:1, 2-18:1, 3-18:1) + H2O => pmet_r_3287  (lipid particle)
   Genes: LDH1 or TGL4 or TGL3 or TGL5

180. TAG lipase (1-16:1, 2-18:1, 3-18:1), lipid particle (No1)
   2.3721e-07 prot_P87056 [cytoplasm] + pmet_r_3287 [lipid particle] => H+ [lipid particle] + oleate [lipid particle] + diglyceride (1-16:1, 2-18:1) [lipid particle]
   Genes: LDH1

181. TAG lipase (1-16:1, 2-18:1, 3-18:1), lipid particle (No2)
   2.05e-05 prot_Q9Y827 [cytoplasm] + pmet_r_3287 [lipid particle] => H+ [lipid particle] + oleate [lipid particle] + diglyceride (1-16:1, 2-18:1) [lipid particle]
   Genes: TGL4

182. TAG lipase (1-16:1, 2-18:1, 3-18:1), lipid particle (No3)
   5.623e-07 prot_Q9Y7P3 [cytoplasm] + pmet_r_3287 [lipid particle] => H+ [lipid particle] + oleate [lipid particle] + diglyceride (1-16:1, 2-18:1) [lipid particle]
   Genes: TGL3

183. TAG lipase (1-18:0, 2-18:1, 3-16:0), lipid particle (arm)
   triglyceride (1-18:0, 2-18:1, 3-16:0) + H2O => pmet_r_3288  (lipid particle)
   Genes: LDH1 or TGL4 or TGL3 or TGL5

184. TAG lipase (1-18:0, 2-18:1, 3-16:0), lipid particle (No1)
   2.3721e-07 prot_P87056 [cytoplasm] + pmet_r_3288 [lipid particle] => H+ [lipid particle] + palmitate [lipid particle] + diglyceride (1-18:0, 2-18:1) [lipid particle]
   Genes: LDH1

185. TAG lipase (1-18:0, 2-18:1, 3-16:0), lipid particle (No2)
   2.05e-05 prot_Q9Y827 [cytoplasm] + pmet_r_3288 [lipid particle] => H+ [lipid particle] + palmitate [lipid particle] + diglyceride (1-18:0, 2-18:1) [lipid particle]
   Genes: TGL4

186. TAG lipase (1-18:0, 2-18:1, 3-16:0), lipid particle (No3)
   5.623e-07 prot_Q9Y7P3 [cytoplasm] + pmet_r_3288 [lipid particle] => H+ [lipid particle] + palmitate [lipid particle] + diglyceride (1-18:0, 2-18:1) [lipid particle]
   Genes: TGL3

187. TAG lipase (1-18:0, 2-18:1, 3-16:1), lipid particle (arm)
   triglyceride (1-18:0, 2-18:1, 3-16:1) + H2O => pmet_r_3289  (lipid particle)
   Genes: LDH1 or TGL4 or TGL3 or TGL5

188. TAG lipase (1-18:0, 2-18:1, 3-16:1), lipid particle (No1)
   2.3721e-07 prot_P87056 [cytoplasm] + pmet_r_3289 [lipid particle] => H+ [lipid particle] + palmitoleate [lipid particle] + diglyceride (1-18:0, 2-18:1) [lipid particle]
   Genes: LDH1

189. TAG lipase (1-18:0, 2-18:1, 3-16:1), lipid particle (No2)
   2.05e-05 prot_Q9Y827 [cytoplasm] + pmet_r_3289 [lipid particle] => H+ [lipid particle] + palmitoleate [lipid particle] + diglyceride (1-18:0, 2-18:1) [lipid particle]
   Genes: TGL4

190. TAG lipase (1-18:0, 2-18:1, 3-16:1), lipid particle (No3)
   5.623e-07 prot_Q9Y7P3 [cytoplasm] + pmet_r_3289 [lipid particle] => H+ [lipid particle] + palmitoleate [lipid particle] + diglyceride (1-18:0, 2-18:1) [lipid particle]
   Genes: TGL3

191. TAG lipase (1-18:0, 2-18:1, 3-18:0), lipid particle (arm)
   triglyceride (1-18:0, 2-18:1, 3-18:0) + H2O => pmet_r_3290  (lipid particle)
   Genes: LDH1 or TGL4 or TGL3 or TGL5

192. TAG lipase (1-18:0, 2-18:1, 3-18:0), lipid particle (No1)
   2.3721e-07 prot_P87056 [cytoplasm] + pmet_r_3290 [lipid particle] => H+ [lipid particle] + stearate [lipid particle] + diglyceride (1-18:0, 2-18:1) [lipid particle]
   Genes: LDH1

193. TAG lipase (1-18:0, 2-18:1, 3-18:0), lipid particle (No2)
   2.05e-05 prot_Q9Y827 [cytoplasm] + pmet_r_3290 [lipid particle] => H+ [lipid particle] + stearate [lipid particle] + diglyceride (1-18:0, 2-18:1) [lipid particle]
   Genes: TGL4

194. TAG lipase (1-18:0, 2-18:1, 3-18:0), lipid particle (No3)
   5.623e-07 prot_Q9Y7P3 [cytoplasm] + pmet_r_3290 [lipid particle] => H+ [lipid particle] + stearate [lipid particle] + diglyceride (1-18:0, 2-18:1) [lipid particle]
   Genes: TGL3

195. TAG lipase (1-18:0, 2-18:1, 3-18:1), lipid particle (arm)
   triglyceride (1-18:0, 2-18:1, 3-18:1) + H2O => pmet_r_3291  (lipid particle)
   Genes: LDH1 or TGL4 or TGL3 or TGL5

196. TAG lipase (1-18:0, 2-18:1, 3-18:1), lipid particle (No1)
   2.3721e-07 prot_P87056 [cytoplasm] + pmet_r_3291 [lipid particle] => H+ [lipid particle] + oleate [lipid particle] + diglyceride (1-18:0, 2-18:1) [lipid particle]
   Genes: LDH1

197. TAG lipase (1-18:0, 2-18:1, 3-18:1), lipid particle (No2)
   2.05e-05 prot_Q9Y827 [cytoplasm] + pmet_r_3291 [lipid particle] => H+ [lipid particle] + oleate [lipid particle] + diglyceride (1-18:0, 2-18:1) [lipid particle]
   Genes: TGL4

198. TAG lipase (1-18:0, 2-18:1, 3-18:1), lipid particle (No3)
   5.623e-07 prot_Q9Y7P3 [cytoplasm] + pmet_r_3291 [lipid particle] => H+ [lipid particle] + oleate [lipid particle] + diglyceride (1-18:0, 2-18:1) [lipid particle]
   Genes: TGL3

199. TAG lipase (1-18:1, 2-18:1, 3-16:0), lipid particle (arm)
   triglyceride (1-18:1, 2-18:1, 3-16:0) + H2O => pmet_r_3292  (lipid particle)
   Genes: LDH1 or TGL4 or TGL3 or TGL5

200. TAG lipase (1-18:1, 2-18:1, 3-16:0), lipid particle (No1)
   2.3721e-07 prot_P87056 [cytoplasm] + pmet_r_3292 [lipid particle] => H+ [lipid particle] + palmitate [lipid particle] + diglyceride (1-18:1, 2-18:1) [lipid particle]
   Genes: LDH1

201. TAG lipase (1-18:1, 2-18:1, 3-16:0), lipid particle (No2)
   2.05e-05 prot_Q9Y827 [cytoplasm] + pmet_r_3292 [lipid particle] => H+ [lipid particle] + palmitate [lipid particle] + diglyceride (1-18:1, 2-18:1) [lipid particle]
   Genes: TGL4

202. TAG lipase (1-18:1, 2-18:1, 3-16:0), lipid particle (No3)
   5.623e-07 prot_Q9Y7P3 [cytoplasm] + pmet_r_3292 [lipid particle] => H+ [lipid particle] + palmitate [lipid particle] + diglyceride (1-18:1, 2-18:1) [lipid particle]
   Genes: TGL3

203. TAG lipase (1-18:1, 2-18:1, 3-16:1), lipid particle (arm)
   triglyceride (1-18:1, 2-18:1, 3-16:1) + H2O => pmet_r_3293  (lipid particle)
   Genes: LDH1 or TGL4 or TGL3 or TGL5

204. TAG lipase (1-18:1, 2-18:1, 3-16:1), lipid particle (No1)
   2.3721e-07 prot_P87056 [cytoplasm] + pmet_r_3293 [lipid particle] => H+ [lipid particle] + palmitoleate [lipid particle] + diglyceride (1-18:1, 2-18:1) [lipid particle]
   Genes: LDH1

205. TAG lipase (1-18:1, 2-18:1, 3-16:1), lipid particle (No2)
   2.05e-05 prot_Q9Y827 [cytoplasm] + pmet_r_3293 [lipid particle] => H+ [lipid particle] + palmitoleate [lipid particle] + diglyceride (1-18:1, 2-18:1) [lipid particle]
   Genes: TGL4

206. TAG lipase (1-18:1, 2-18:1, 3-16:1), lipid particle (No3)
   5.623e-07 prot_Q9Y7P3 [cytoplasm] + pmet_r_3293 [lipid particle] => H+ [lipid particle] + palmitoleate [lipid particle] + diglyceride (1-18:1, 2-18:1) [lipid particle]
   Genes: TGL3

207. TAG lipase (1-18:1, 2-18:1, 3-18:0), lipid particle (arm)
   triglyceride (1-18:1, 2-18:1, 3-18:0) + H2O => pmet_r_3294  (lipid particle)
   Genes: LDH1 or TGL4 or TGL3 or TGL5

208. TAG lipase (1-18:1, 2-18:1, 3-18:0), lipid particle (No1)
   2.3721e-07 prot_P87056 [cytoplasm] + pmet_r_3294 [lipid particle] => H+ [lipid particle] + stearate [lipid particle] + diglyceride (1-18:1, 2-18:1) [lipid particle]
   Genes: LDH1

209. TAG lipase (1-18:1, 2-18:1, 3-18:0), lipid particle (No2)
   2.05e-05 prot_Q9Y827 [cytoplasm] + pmet_r_3294 [lipid particle] => H+ [lipid particle] + stearate [lipid particle] + diglyceride (1-18:1, 2-18:1) [lipid particle]
   Genes: TGL4

210. TAG lipase (1-18:1, 2-18:1, 3-18:0), lipid particle (No3)
   5.623e-07 prot_Q9Y7P3 [cytoplasm] + pmet_r_3294 [lipid particle] => H+ [lipid particle] + stearate [lipid particle] + diglyceride (1-18:1, 2-18:1) [lipid particle]
   Genes: TGL3

211. TAG lipase (1-18:1, 2-18:1, 3-18:1), lipid particle (arm)
   triglyceride (1-18:1, 2-18:1, 3-18:1) + H2O => pmet_r_3295  (lipid particle)
   Genes: LDH1 or TGL4 or TGL3 or TGL5

212. TAG lipase (1-18:1, 2-18:1, 3-18:1), lipid particle (No1)
   2.3721e-07 prot_P87056 [cytoplasm] + pmet_r_3295 [lipid particle] => H+ [lipid particle] + oleate [lipid particle] + diglyceride (1-18:1, 2-18:1) [lipid particle]
   Genes: LDH1

213. TAG lipase (1-18:1, 2-18:1, 3-18:1), lipid particle (No2)
   2.05e-05 prot_Q9Y827 [cytoplasm] + pmet_r_3295 [lipid particle] => H+ [lipid particle] + oleate [lipid particle] + diglyceride (1-18:1, 2-18:1) [lipid particle]
   Genes: TGL4

214. TAG lipase (1-18:1, 2-18:1, 3-18:1), lipid particle (No3)
   5.623e-07 prot_Q9Y7P3 [cytoplasm] + pmet_r_3295 [lipid particle] => H+ [lipid particle] + oleate [lipid particle] + diglyceride (1-18:1, 2-18:1) [lipid particle]
   Genes: TGL3

215. PC phospholipase A2 (1-16:0, 2-16:1), lipid particle (No1)
   H2O [lipid particle] + phosphatidylcholine (1-16:0, 2-16:1) [lipid particle] + 2.05e-05 prot_Q9Y827 [cytoplasm] => H+ [lipid particle] + palmitoleate [lipid particle] + 1-acylglycerophosphocholine (16:0) [lipid particle]
   Genes: TGL4

216. PC phospholipase A2 (1-16:1, 2-16:1), lipid particle (No1)
   H2O [lipid particle] + phosphatidylcholine (1-16:1, 2-16:1) [lipid particle] + 2.05e-05 prot_Q9Y827 [cytoplasm] => H+ [lipid particle] + palmitoleate [lipid particle] + 1-acylglycerophosphocholine (16:1) [lipid particle]
   Genes: TGL4

217. PC phospholipase A2 (1-18:0, 2-16:1), lipid particle (No1)
   H2O [lipid particle] + phosphatidylcholine (1-18:0, 2-16:1) [lipid particle] + 2.05e-05 prot_Q9Y827 [cytoplasm] => H+ [lipid particle] + palmitoleate [lipid particle] + 1-acylglycerophosphocholine (18:0) [lipid particle]
   Genes: TGL4

218. PC phospholipase A2 (1-18:1, 2-16:1), lipid particle (No1)
   H2O [lipid particle] + phosphatidylcholine (1-18:1, 2-16:1) [lipid particle] + 2.05e-05 prot_Q9Y827 [cytoplasm] => H+ [lipid particle] + palmitoleate [lipid particle] + 1-acylglycerophosphocholine (18:1) [lipid particle]
   Genes: TGL4

219. PC phospholipase A2 (1-16:0, 2-18:1), lipid particle (No1)
   H2O [lipid particle] + phosphatidylcholine (1-16:0, 2-18:1) [lipid particle] + 2.05e-05 prot_Q9Y827 [cytoplasm] => H+ [lipid particle] + oleate [lipid particle] + 1-acylglycerophosphocholine (16:0) [lipid particle]
   Genes: TGL4

220. PC phospholipase A2 (1-16:1, 2-18:1), lipid particle (No1)
   H2O [lipid particle] + phosphatidylcholine (1-16:1, 2-18:1) [lipid particle] + 2.05e-05 prot_Q9Y827 [cytoplasm] => H+ [lipid particle] + oleate [lipid particle] + 1-acylglycerophosphocholine (16:1) [lipid particle]
   Genes: TGL4

221. PC phospholipase A2 (1-18:0, 2-18:1), lipid particle (No1)
   H2O [lipid particle] + phosphatidylcholine (1-18:0, 2-18:1) [lipid particle] + 2.05e-05 prot_Q9Y827 [cytoplasm] => H+ [lipid particle] + oleate [lipid particle] + 1-acylglycerophosphocholine (18:0) [lipid particle]
   Genes: TGL4

222. PC phospholipase A2 (1-18:1, 2-18:1), lipid particle (No1)
   H2O [lipid particle] + phosphatidylcholine (1-18:1, 2-18:1) [lipid particle] + 2.05e-05 prot_Q9Y827 [cytoplasm] => H+ [lipid particle] + oleate [lipid particle] + 1-acylglycerophosphocholine (18:1) [lipid particle]
   Genes: TGL4

223. PE phospholipase A2 (1-16:0, 2-16:1), lipid particle (No1)
   H2O [lipid particle] + phosphatidylethanolamine (1-16:0, 2-16:1) [lipid particle] + 2.05e-05 prot_Q9Y827 [cytoplasm] => H+ [lipid particle] + palmitoleate [lipid particle] + 1-acylglycerophosphoethanolamine (16:0) [lipid particle]
   Genes: TGL4

224. PE phospholipase A2 (1-16:1, 2-16:1), lipid particle (No1)
   H2O [lipid particle] + phosphatidylethanolamine (1-16:1, 2-16:1) [lipid particle] + 2.05e-05 prot_Q9Y827 [cytoplasm] => H+ [lipid particle] + palmitoleate [lipid particle] + 1-acylglycerophosphoethanolamine (16:1) [lipid particle]
   Genes: TGL4

225. PE phospholipase A2 (1-18:0, 2-16:1), lipid particle (No1)
   H2O [lipid particle] + phosphatidylethanolamine (1-18:0, 2-16:1) [lipid particle] + 2.05e-05 prot_Q9Y827 [cytoplasm] => H+ [lipid particle] + palmitoleate [lipid particle] + 1-acylglycerophosphoethanolamine (18:0) [lipid particle]
   Genes: TGL4

226. PE phospholipase A2 (1-18:1, 2-16:1), lipid particle (No1)
   H2O [lipid particle] + phosphatidylethanolamine (1-18:1, 2-16:1) [lipid particle] + 2.05e-05 prot_Q9Y827 [cytoplasm] => H+ [lipid particle] + palmitoleate [lipid particle] + 1-acylglycerophosphoethanolamine (18:1) [lipid particle]
   Genes: TGL4

227. PE phospholipase A2 (1-16:0, 2-18:1), lipid particle (No1)
   H2O [lipid particle] + phosphatidylethanolamine (1-16:0, 2-18:1) [lipid particle] + 2.05e-05 prot_Q9Y827 [cytoplasm] => H+ [lipid particle] + oleate [lipid particle] + 1-acylglycerophosphoethanolamine (16:0) [lipid particle]
   Genes: TGL4

228. PE phospholipase A2 (1-16:1, 2-18:1), lipid particle (No1)
   H2O [lipid particle] + phosphatidylethanolamine (1-16:1, 2-18:1) [lipid particle] + 2.05e-05 prot_Q9Y827 [cytoplasm] => H+ [lipid particle] + oleate [lipid particle] + 1-acylglycerophosphoethanolamine (16:1) [lipid particle]
   Genes: TGL4

229. PE phospholipase A2 (1-18:0, 2-18:1), lipid particle (No1)
   H2O [lipid particle] + phosphatidylethanolamine (1-18:0, 2-18:1) [lipid particle] + 2.05e-05 prot_Q9Y827 [cytoplasm] => H+ [lipid particle] + oleate [lipid particle] + 1-acylglycerophosphoethanolamine (18:0) [lipid particle]
   Genes: TGL4

230. PE phospholipase A2 (1-18:1, 2-18:1), lipid particle (No1)
   H2O [lipid particle] + phosphatidylethanolamine (1-18:1, 2-18:1) [lipid particle] + 2.05e-05 prot_Q9Y827 [cytoplasm] => H+ [lipid particle] + oleate [lipid particle] + 1-acylglycerophosphoethanolamine (18:1) [lipid particle]
   Genes: TGL4

231. acyl-CoA:sterol acyltransferase (oleoyl-CoA:episterol), ER membrane, EC 2.3.1.26
   oleoyl-CoA + episterol => coenzyme A + episteryl oleate  (endoplasmic reticulum membrane)
   Genes: ARE1

232. acyl-CoA:sterol acyltransferase (oleoyl-CoA:episterol), ER membrane (reversible), EC 2.3.1.26
   coenzyme A + episteryl oleate => oleoyl-CoA + episterol  (endoplasmic reticulum membrane)
   Genes: ARE1

233. acyl-CoA:sterol acyltransferase (oleoyl-CoA:fecosterol), ER membrane, EC 2.3.1.26
   oleoyl-CoA + fecosterol => coenzyme A + fecosteryl oleate  (endoplasmic reticulum membrane)
   Genes: ARE1

234. acyl-CoA:sterol acyltransferase (oleoyl-CoA:fecosterol), ER membrane (reversible), EC 2.3.1.26
   coenzyme A + fecosteryl oleate => oleoyl-CoA + fecosterol  (endoplasmic reticulum membrane)
   Genes: ARE1

235. acyl-CoA:sterol acyltransferase (oleoyl-CoA:lanosterol), ER membrane, EC 2.3.1.26
   oleoyl-CoA + lanosterol => coenzyme A + lanosteryl oleate  (endoplasmic reticulum membrane)
   Genes: ARE1

236. acyl-CoA:sterol acyltransferase (oleoyl-CoA:lanosterol), ER membrane (reversible), EC 2.3.1.26
   coenzyme A + lanosteryl oleate => oleoyl-CoA + lanosterol  (endoplasmic reticulum membrane)
   Genes: ARE1

237. acyl-CoA:sterol acyltransferase (oleoyl-CoA:zymosterol), ER membrane, EC 2.3.1.26
   oleoyl-CoA + zymosterol => coenzyme A + zymosteryl oleate  (endoplasmic reticulum membrane)
   Genes: ARE1

238. acyl-CoA:sterol acyltransferase (oleoyl-CoA:zymosterol), ER membrane (reversible), EC 2.3.1.26
   coenzyme A + zymosteryl oleate => oleoyl-CoA + zymosterol  (endoplasmic reticulum membrane)
   Genes: ARE1

239. acyl-CoA:sterol acyltransferase (oleoyl-CoA:ergosterol), ER membrane (No1)
   oleoyl-CoA [endoplasmic reticulum membrane] + ergosterol [endoplasmic reticulum membrane] + 2.69e-08 prot_Q10269 [cytoplasm] => coenzyme A [endoplasmic reticulum membrane] + ergosteryl oleate [endoplasmic reticulum membrane]
   Genes: ARE2

240. acyl-CoA:sterol acyltransferase (oleoyl-CoA:ergosterol), ER membrane (reversible) (No1)
   coenzyme A [endoplasmic reticulum membrane] + ergosteryl oleate [endoplasmic reticulum membrane] + 2.69e-08 prot_Q10269 [cytoplasm] => oleoyl-CoA [endoplasmic reticulum membrane] + ergosterol [endoplasmic reticulum membrane]
   Genes: ARE2

241. diacylglycerol acyltransferase (1-16:0, 2-16:1, 3-18:1), ER membrane (arm)
   oleoyl-CoA + diglyceride (1-16:0, 2-16:1) => pmet_r_2392  (endoplasmic reticulum membrane)
   Genes: ARE1 or ARE2 or DGA1

242. diacylglycerol acyltransferase (1-16:0, 2-16:1, 3-18:1), ER membrane (No1)
   2.69e-08 prot_Q10269 [cytoplasm] + pmet_r_2392 [endoplasmic reticulum membrane] => coenzyme A [endoplasmic reticulum membrane] + triglyceride (1-16:0, 2-16:1, 3-18:1) [endoplasmic reticulum membrane]
   Genes: ARE2

243. diacylglycerol acyltransferase (1-16:0, 2-16:1, 3-18:1), ER membrane (No2)
   0.00032051 prot_O74850 [cytoplasm] + pmet_r_2392 [endoplasmic reticulum membrane] => coenzyme A [endoplasmic reticulum membrane] + triglyceride (1-16:0, 2-16:1, 3-18:1) [endoplasmic reticulum membrane]
   Genes: DGA1

244. diacylglycerol acyltransferase (1-16:0, 2-18:1, 3-18:1), ER membrane (arm)
   oleoyl-CoA + diglyceride (1-16:0, 2-18:1) => pmet_r_2393  (endoplasmic reticulum membrane)
   Genes: ARE1 or ARE2 or DGA1

245. diacylglycerol acyltransferase (1-16:0, 2-18:1, 3-18:1), ER membrane (No1)
   2.69e-08 prot_Q10269 [cytoplasm] + pmet_r_2393 [endoplasmic reticulum membrane] => coenzyme A [endoplasmic reticulum membrane] + triglyceride (1-16:0, 2-18:1, 3-18:1) [endoplasmic reticulum membrane]
   Genes: ARE2

246. diacylglycerol acyltransferase (1-16:0, 2-18:1, 3-18:1), ER membrane (No2)
   0.00032051 prot_O74850 [cytoplasm] + pmet_r_2393 [endoplasmic reticulum membrane] => coenzyme A [endoplasmic reticulum membrane] + triglyceride (1-16:0, 2-18:1, 3-18:1) [endoplasmic reticulum membrane]
   Genes: DGA1

247. diacylglycerol acyltransferase (1-16:1, 2-16:1, 3-18:1), ER membrane (arm)
   oleoyl-CoA + diglyceride (1-16:1, 2-16:1) => pmet_r_2394  (endoplasmic reticulum membrane)
   Genes: ARE1 or ARE2 or DGA1

248. diacylglycerol acyltransferase (1-16:1, 2-16:1, 3-18:1), ER membrane (No1)
   2.69e-08 prot_Q10269 [cytoplasm] + pmet_r_2394 [endoplasmic reticulum membrane] => coenzyme A [endoplasmic reticulum membrane] + triglyceride (1-16:1, 2-16:1, 3-18:1) [endoplasmic reticulum membrane]
   Genes: ARE2

249. diacylglycerol acyltransferase (1-16:1, 2-16:1, 3-18:1), ER membrane (No2)
   0.00032051 prot_O74850 [cytoplasm] + pmet_r_2394 [endoplasmic reticulum membrane] => coenzyme A [endoplasmic reticulum membrane] + triglyceride (1-16:1, 2-16:1, 3-18:1) [endoplasmic reticulum membrane]
   Genes: DGA1

250. diacylglycerol acyltransferase (1-16:1, 2-18:1, 3-18:1), ER membrane (arm)
   oleoyl-CoA + diglyceride (1-16:1, 2-18:1) => pmet_r_2395  (endoplasmic reticulum membrane)
   Genes: ARE1 or ARE2 or DGA1

251. diacylglycerol acyltransferase (1-16:1, 2-18:1, 3-18:1), ER membrane (No1)
   2.69e-08 prot_Q10269 [cytoplasm] + pmet_r_2395 [endoplasmic reticulum membrane] => coenzyme A [endoplasmic reticulum membrane] + triglyceride (1-16:1, 2-18:1, 3-18:1) [endoplasmic reticulum membrane]
   Genes: ARE2

252. diacylglycerol acyltransferase (1-16:1, 2-18:1, 3-18:1), ER membrane (No2)
   0.00032051 prot_O74850 [cytoplasm] + pmet_r_2395 [endoplasmic reticulum membrane] => coenzyme A [endoplasmic reticulum membrane] + triglyceride (1-16:1, 2-18:1, 3-18:1) [endoplasmic reticulum membrane]
   Genes: DGA1

253. diacylglycerol acyltransferase (1-18:0, 2-16:1, 3-18:1), ER membrane (arm)
   oleoyl-CoA + diglyceride (1-18:0, 2-16:1) => pmet_r_2396  (endoplasmic reticulum membrane)
   Genes: ARE1 or ARE2 or DGA1

254. diacylglycerol acyltransferase (1-18:0, 2-16:1, 3-18:1), ER membrane (No1)
   2.69e-08 prot_Q10269 [cytoplasm] + pmet_r_2396 [endoplasmic reticulum membrane] => coenzyme A [endoplasmic reticulum membrane] + triglyceride (1-18:0, 2-16:1, 3-18:1) [endoplasmic reticulum membrane]
   Genes: ARE2

255. diacylglycerol acyltransferase (1-18:0, 2-16:1, 3-18:1), ER membrane (No2)
   0.00032051 prot_O74850 [cytoplasm] + pmet_r_2396 [endoplasmic reticulum membrane] => coenzyme A [endoplasmic reticulum membrane] + triglyceride (1-18:0, 2-16:1, 3-18:1) [endoplasmic reticulum membrane]
   Genes: DGA1

256. diacylglycerol acyltransferase (1-18:0, 2-18:1, 3-18:1), ER membrane (arm)
   oleoyl-CoA + diglyceride (1-18:0, 2-18:1) => pmet_r_2397  (endoplasmic reticulum membrane)
   Genes: ARE1 or ARE2 or DGA1

257. diacylglycerol acyltransferase (1-18:0, 2-18:1, 3-18:1), ER membrane (No1)
   2.69e-08 prot_Q10269 [cytoplasm] + pmet_r_2397 [endoplasmic reticulum membrane] => coenzyme A [endoplasmic reticulum membrane] + triglyceride (1-18:0, 2-18:1, 3-18:1) [endoplasmic reticulum membrane]
   Genes: ARE2

258. diacylglycerol acyltransferase (1-18:0, 2-18:1, 3-18:1), ER membrane (No2)
   0.00032051 prot_O74850 [cytoplasm] + pmet_r_2397 [endoplasmic reticulum membrane] => coenzyme A [endoplasmic reticulum membrane] + triglyceride (1-18:0, 2-18:1, 3-18:1) [endoplasmic reticulum membrane]
   Genes: DGA1

259. diacylglycerol acyltransferase (1-18:1, 2-16:1, 3-18:1), ER membrane (arm)
   oleoyl-CoA + diglyceride (1-18:1, 2-16:1) => pmet_r_2398  (endoplasmic reticulum membrane)
   Genes: ARE1 or ARE2 or DGA1

260. diacylglycerol acyltransferase (1-18:1, 2-16:1, 3-18:1), ER membrane (No1)
   2.69e-08 prot_Q10269 [cytoplasm] + pmet_r_2398 [endoplasmic reticulum membrane] => coenzyme A [endoplasmic reticulum membrane] + triglyceride (1-18:1, 2-16:1, 3-18:1) [endoplasmic reticulum membrane]
   Genes: ARE2

261. diacylglycerol acyltransferase (1-18:1, 2-16:1, 3-18:1), ER membrane (No2)
   0.00032051 prot_O74850 [cytoplasm] + pmet_r_2398 [endoplasmic reticulum membrane] => coenzyme A [endoplasmic reticulum membrane] + triglyceride (1-18:1, 2-16:1, 3-18:1) [endoplasmic reticulum membrane]
   Genes: DGA1

262. diacylglycerol acyltransferase (1-18:1, 2-18:1, 3-18:1), ER membrane (arm)
   oleoyl-CoA + diglyceride (1-18:1, 2-18:1) => pmet_r_2399  (endoplasmic reticulum membrane)
   Genes: ARE1 or ARE2 or DGA1

263. diacylglycerol acyltransferase (1-18:1, 2-18:1, 3-18:1), ER membrane (No1)
   2.69e-08 prot_Q10269 [cytoplasm] + pmet_r_2399 [endoplasmic reticulum membrane] => coenzyme A [endoplasmic reticulum membrane] + triglyceride (1-18:1, 2-18:1, 3-18:1) [endoplasmic reticulum membrane]
   Genes: ARE2

264. diacylglycerol acyltransferase (1-18:1, 2-18:1, 3-18:1), ER membrane (No2)
   0.00032051 prot_O74850 [cytoplasm] + pmet_r_2399 [endoplasmic reticulum membrane] => coenzyme A [endoplasmic reticulum membrane] + triglyceride (1-18:1, 2-18:1, 3-18:1) [endoplasmic reticulum membrane]
   Genes: DGA1

265. acyl-CoA:sterol acyltransferase (palmitoleoyl-CoA:ergosterol), ER membrane (No1)
   palmitoleoyl-CoA(4-) [endoplasmic reticulum membrane] + ergosterol [endoplasmic reticulum membrane] + 2.69e-08 prot_Q10269 [cytoplasm] => coenzyme A [endoplasmic reticulum membrane] + ergosteryl palmitoleate [endoplasmic reticulum membrane]
   Genes: ARE2

266. acyl-CoA:sterol acyltransferase (palmitoleoyl-CoA:ergosterol), ER membrane (reversible) (No1)
   coenzyme A [endoplasmic reticulum membrane] + ergosteryl palmitoleate [endoplasmic reticulum membrane] + 2.69e-08 prot_Q10269 [cytoplasm] => palmitoleoyl-CoA(4-) [endoplasmic reticulum membrane] + ergosterol [endoplasmic reticulum membrane]
   Genes: ARE2

267. acyl-CoA:sterol acyltransferase (palmitoleoyl-CoA:episterol), ER membrane, EC 2.3.1.26
   palmitoleoyl-CoA(4-) + episterol => coenzyme A + episteryl palmitoleate  (endoplasmic reticulum membrane)
   Genes: ARE1

268. acyl-CoA:sterol acyltransferase (palmitoleoyl-CoA:episterol), ER membrane (reversible), EC 2.3.1.26
   coenzyme A + episteryl palmitoleate => palmitoleoyl-CoA(4-) + episterol  (endoplasmic reticulum membrane)
   Genes: ARE1

269. acyl-CoA:sterol acyltransferase (palmitoleoyl-CoA:fecosterol), ER membrane, EC 2.3.1.26
   palmitoleoyl-CoA(4-) + fecosterol => coenzyme A + fecosteryl palmitoleate  (endoplasmic reticulum membrane)
   Genes: ARE1

270. acyl-CoA:sterol acyltransferase (palmitoleoyl-CoA:fecosterol), ER membrane (reversible), EC 2.3.1.26
   coenzyme A + fecosteryl palmitoleate => palmitoleoyl-CoA(4-) + fecosterol  (endoplasmic reticulum membrane)
   Genes: ARE1

271. acyl-CoA:sterol acyltransferase (palmitoleoyl-CoA:lanosterol), ER membrane, EC 2.3.1.26
   palmitoleoyl-CoA(4-) + lanosterol => coenzyme A + lanosteryl palmitoleate  (endoplasmic reticulum membrane)
   Genes: ARE1

272. acyl-CoA:sterol acyltransferase (palmitoleoyl-CoA:lanosterol), ER membrane (reversible), EC 2.3.1.26
   coenzyme A + lanosteryl palmitoleate => palmitoleoyl-CoA(4-) + lanosterol  (endoplasmic reticulum membrane)
   Genes: ARE1

273. acyl-CoA:sterol acyltransferase (palmitoleoyl-CoA:zymosterol), ER membrane, EC 2.3.1.26
   palmitoleoyl-CoA(4-) + zymosterol => coenzyme A + zymosteryl palmitoleate  (endoplasmic reticulum membrane)
   Genes: ARE1

274. acyl-CoA:sterol acyltransferase (palmitoleoyl-CoA:zymosterol), ER membrane (reversible), EC 2.3.1.26
   coenzyme A + zymosteryl palmitoleate => palmitoleoyl-CoA(4-) + zymosterol  (endoplasmic reticulum membrane)
   Genes: ARE1

275. diacylglycerol acyltransferase (1-16:0, 2-16:1, 3-16:1), ER membrane (arm)
   palmitoleoyl-CoA(4-) + diglyceride (1-16:0, 2-16:1) => pmet_r_2376  (endoplasmic reticulum membrane)
   Genes: ARE1 or ARE2 or DGA1

276. diacylglycerol acyltransferase (1-16:0, 2-16:1, 3-16:1), ER membrane (No1)
   2.69e-08 prot_Q10269 [cytoplasm] + pmet_r_2376 [endoplasmic reticulum membrane] => coenzyme A [endoplasmic reticulum membrane] + triglyceride (1-16:0, 2-16:1, 3-16:1) [endoplasmic reticulum membrane]
   Genes: ARE2

277. diacylglycerol acyltransferase (1-16:0, 2-16:1, 3-16:1), ER membrane (No2)
   0.00032051 prot_O74850 [cytoplasm] + pmet_r_2376 [endoplasmic reticulum membrane] => coenzyme A [endoplasmic reticulum membrane] + triglyceride (1-16:0, 2-16:1, 3-16:1) [endoplasmic reticulum membrane]
   Genes: DGA1

278. diacylglycerol acyltransferase (1-16:0, 2-18:1, 3-16:1), ER membrane (arm)
   palmitoleoyl-CoA(4-) + diglyceride (1-16:0, 2-18:1) => pmet_r_2377  (endoplasmic reticulum membrane)
   Genes: ARE1 or ARE2 or DGA1

279. diacylglycerol acyltransferase (1-16:0, 2-18:1, 3-16:1), ER membrane (No1)
   2.69e-08 prot_Q10269 [cytoplasm] + pmet_r_2377 [endoplasmic reticulum membrane] => coenzyme A [endoplasmic reticulum membrane] + triglyceride (1-16:0, 2-18:1, 3-16:1) [endoplasmic reticulum membrane]
   Genes: ARE2

280. diacylglycerol acyltransferase (1-16:0, 2-18:1, 3-16:1), ER membrane (No2)
   0.00032051 prot_O74850 [cytoplasm] + pmet_r_2377 [endoplasmic reticulum membrane] => coenzyme A [endoplasmic reticulum membrane] + triglyceride (1-16:0, 2-18:1, 3-16:1) [endoplasmic reticulum membrane]
   Genes: DGA1

281. diacylglycerol acyltransferase (1-16:1, 2-16:1, 3-16:1), ER membrane (arm)
   palmitoleoyl-CoA(4-) + diglyceride (1-16:1, 2-16:1) => pmet_r_2378  (endoplasmic reticulum membrane)
   Genes: ARE1 or ARE2 or DGA1

282. diacylglycerol acyltransferase (1-16:1, 2-16:1, 3-16:1), ER membrane (No1)
   2.69e-08 prot_Q10269 [cytoplasm] + pmet_r_2378 [endoplasmic reticulum membrane] => coenzyme A [endoplasmic reticulum membrane] + triglyceride (1-16:1, 2-16:1, 3-16:1) [endoplasmic reticulum membrane]
   Genes: ARE2

283. diacylglycerol acyltransferase (1-16:1, 2-16:1, 3-16:1), ER membrane (No2)
   0.00032051 prot_O74850 [cytoplasm] + pmet_r_2378 [endoplasmic reticulum membrane] => coenzyme A [endoplasmic reticulum membrane] + triglyceride (1-16:1, 2-16:1, 3-16:1) [endoplasmic reticulum membrane]
   Genes: DGA1

284. diacylglycerol acyltransferase (1-16:1, 2-18:1, 3-16:1), ER membrane (arm)
   palmitoleoyl-CoA(4-) + diglyceride (1-16:1, 2-18:1) => pmet_r_2379  (endoplasmic reticulum membrane)
   Genes: ARE1 or ARE2 or DGA1

285. diacylglycerol acyltransferase (1-16:1, 2-18:1, 3-16:1), ER membrane (No1)
   2.69e-08 prot_Q10269 [cytoplasm] + pmet_r_2379 [endoplasmic reticulum membrane] => coenzyme A [endoplasmic reticulum membrane] + triglyceride (1-16:1, 2-18:1, 3-16:1) [endoplasmic reticulum membrane]
   Genes: ARE2

286. diacylglycerol acyltransferase (1-16:1, 2-18:1, 3-16:1), ER membrane (No2)
   0.00032051 prot_O74850 [cytoplasm] + pmet_r_2379 [endoplasmic reticulum membrane] => coenzyme A [endoplasmic reticulum membrane] + triglyceride (1-16:1, 2-18:1, 3-16:1) [endoplasmic reticulum membrane]
   Genes: DGA1

287. diacylglycerol acyltransferase (1-18:0, 2-16:1, 3-16:1), ER membrane (arm)
   palmitoleoyl-CoA(4-) + diglyceride (1-18:0, 2-16:1) => pmet_r_2380  (endoplasmic reticulum membrane)
   Genes: ARE1 or ARE2 or DGA1

288. diacylglycerol acyltransferase (1-18:0, 2-16:1, 3-16:1), ER membrane (No1)
   2.69e-08 prot_Q10269 [cytoplasm] + pmet_r_2380 [endoplasmic reticulum membrane] => coenzyme A [endoplasmic reticulum membrane] + triglyceride (1-18:0, 2-16:1, 3-16:1) [endoplasmic reticulum membrane]
   Genes: ARE2

289. diacylglycerol acyltransferase (1-18:0, 2-16:1, 3-16:1), ER membrane (No2)
   0.00032051 prot_O74850 [cytoplasm] + pmet_r_2380 [endoplasmic reticulum membrane] => coenzyme A [endoplasmic reticulum membrane] + triglyceride (1-18:0, 2-16:1, 3-16:1) [endoplasmic reticulum membrane]
   Genes: DGA1

290. diacylglycerol acyltransferase (1-18:0, 2-18:1, 3-16:1), ER membrane (arm)
   palmitoleoyl-CoA(4-) + diglyceride (1-18:0, 2-18:1) => pmet_r_2381  (endoplasmic reticulum membrane)
   Genes: ARE1 or ARE2 or DGA1

291. diacylglycerol acyltransferase (1-18:0, 2-18:1, 3-16:1), ER membrane (No1)
   2.69e-08 prot_Q10269 [cytoplasm] + pmet_r_2381 [endoplasmic reticulum membrane] => coenzyme A [endoplasmic reticulum membrane] + triglyceride (1-18:0, 2-18:1, 3-16:1) [endoplasmic reticulum membrane]
   Genes: ARE2

292. diacylglycerol acyltransferase (1-18:0, 2-18:1, 3-16:1), ER membrane (No2)
   0.00032051 prot_O74850 [cytoplasm] + pmet_r_2381 [endoplasmic reticulum membrane] => coenzyme A [endoplasmic reticulum membrane] + triglyceride (1-18:0, 2-18:1, 3-16:1) [endoplasmic reticulum membrane]
   Genes: DGA1

293. diacylglycerol acyltransferase (1-18:1, 2-16:1, 3-16:1), ER membrane (arm)
   palmitoleoyl-CoA(4-) + diglyceride (1-18:1, 2-16:1) => pmet_r_2382  (endoplasmic reticulum membrane)
   Genes: ARE1 or ARE2 or DGA1

294. diacylglycerol acyltransferase (1-18:1, 2-16:1, 3-16:1), ER membrane (No1)
   2.69e-08 prot_Q10269 [cytoplasm] + pmet_r_2382 [endoplasmic reticulum membrane] => coenzyme A [endoplasmic reticulum membrane] + triglyceride (1-18:1, 2-16:1, 3-16:1) [endoplasmic reticulum membrane]
   Genes: ARE2

295. diacylglycerol acyltransferase (1-18:1, 2-16:1, 3-16:1), ER membrane (No2)
   0.00032051 prot_O74850 [cytoplasm] + pmet_r_2382 [endoplasmic reticulum membrane] => coenzyme A [endoplasmic reticulum membrane] + triglyceride (1-18:1, 2-16:1, 3-16:1) [endoplasmic reticulum membrane]
   Genes: DGA1

296. diacylglycerol acyltransferase (1-18:1, 2-18:1, 3-16:1), ER membrane (arm)
   palmitoleoyl-CoA(4-) + diglyceride (1-18:1, 2-18:1) => pmet_r_2383  (endoplasmic reticulum membrane)
   Genes: ARE1 or ARE2 or DGA1

297. diacylglycerol acyltransferase (1-18:1, 2-18:1, 3-16:1), ER membrane (No1)
   2.69e-08 prot_Q10269 [cytoplasm] + pmet_r_2383 [endoplasmic reticulum membrane] => coenzyme A [endoplasmic reticulum membrane] + triglyceride (1-18:1, 2-18:1, 3-16:1) [endoplasmic reticulum membrane]
   Genes: ARE2

298. diacylglycerol acyltransferase (1-18:1, 2-18:1, 3-16:1), ER membrane (No2)
   0.00032051 prot_O74850 [cytoplasm] + pmet_r_2383 [endoplasmic reticulum membrane] => coenzyme A [endoplasmic reticulum membrane] + triglyceride (1-18:1, 2-18:1, 3-16:1) [endoplasmic reticulum membrane]
   Genes: DGA1